Organism: Nicotiana sylvestris
Source: PlantRegMap

Genes with the motif in their promoter (792):
LOC104209971, LOC104210124, LOC104210152, LOC104210209, LOC104210307, LOC104210321, LOC104210348, LOC104210450, LOC104210518, LOC104210681, LOC104210687, LOC104210692, LOC104210775, LOC104210776, LOC104210819, LOC104210851, LOC104210861, LOC104210871, LOC104210898, LOC104211098, LOC104211340, LOC104211406, LOC104211418, LOC104211475, LOC104211478,
LOC104211503, LOC104211541, LOC104211573, LOC104211612, LOC104211625, LOC104211658, LOC104211851, LOC104211938, LOC104211996, LOC104212079, LOC104212099, LOC104212103, LOC104212122, LOC104212227, LOC104212250, LOC104212252, LOC104212260, LOC104212328, LOC104212381, LOC104212411, LOC104212466, LOC104212469, LOC104212494, LOC104212538, LOC104212559,
LOC104212567, LOC104212573, LOC104212585, LOC104212605, LOC104212615, LOC104212706, LOC104212794, LOC104212913, LOC104213010, LOC104213049, LOC104213075, LOC104213178, LOC104213238, LOC104213244, LOC104213252, LOC104213347, LOC104213402, LOC104213423, LOC104213458, LOC104213528, LOC104213546, LOC104213619, LOC104213651, LOC104213820, LOC104213873,
LOC104213883, LOC104213893, LOC104213954, LOC104213957, LOC104213998, LOC104214006, LOC104214018, LOC104214097, LOC104214255, LOC104214285, LOC104214434, LOC104214440, LOC104214490, LOC104214501, LOC104214706, LOC104214822, LOC104214823, LOC104214827, LOC104214851, LOC104214926, LOC104215019, LOC104215041, LOC104215080, LOC104215084, LOC104215153,
LOC104215162, LOC104215182, LOC104215217, LOC104215241, LOC104215294, LOC104215394, LOC104215452, LOC104215455, LOC104215494, LOC104215675, LOC104215774, LOC104215869, LOC104215872, LOC104215889, LOC104215950, LOC104215964, LOC104216029, LOC104216060, LOC104216118, LOC104216122, LOC104216255, LOC104216262, LOC104216269, LOC104216360, LOC104216404,
LOC104216507, LOC104216555, LOC104216578, LOC104216587, LOC104216590, LOC104216591, LOC104216700, LOC104216739, LOC104216771, LOC104216820, LOC104216830, LOC104216878, LOC104216906, LOC104216908, LOC104217014, LOC104217022, LOC104217105, LOC104217127, LOC104217186, LOC104217581, LOC104217705, LOC104217710, LOC104217716, LOC104217730, LOC104217843,
LOC104217903, LOC104217931, LOC104218029, LOC104218079, LOC104218082, LOC104218115, LOC104218168, LOC104218203, LOC104218204, LOC104218273, LOC104218314, LOC104218324, LOC104218334, LOC104218347, LOC104218460, LOC104218480, LOC104218604, LOC104218622, LOC104218670, LOC104218713, LOC104218750, LOC104218765, LOC104218789, LOC104218938, LOC104218956,
LOC104218968, LOC104218979, LOC104219005, LOC104219027, LOC104219058, LOC104219061, LOC104219172, LOC104219266, LOC104219312, LOC104219508, LOC104219600, LOC104219624, LOC104219648, LOC104219697, LOC104219840, LOC104219895, LOC104219900, LOC104219933, LOC104219935, LOC104219955, LOC104220002, LOC104220025, LOC104220043, LOC104220052, LOC104220071,
LOC104220103, LOC104220209, LOC104220273, LOC104220315, LOC104220344, LOC104220447, LOC104220506, LOC104220543, LOC104220583, LOC104220614, LOC104220761, LOC104220806, LOC104220816, LOC104220860, LOC104220877, LOC104220912, LOC104220931, LOC104220951, LOC104220975, LOC104221055, LOC104221077, LOC104221109, LOC104221185, LOC104221217, LOC104221332,
LOC104221494, LOC104221563, LOC104221680, LOC104221688, LOC104221692, LOC104221708, LOC104221709, LOC104221790, LOC104221796, LOC104221834, LOC104221858, LOC104222001, LOC104222007, LOC104222052, LOC104222068, LOC104222081, LOC104222202, LOC104222234, LOC104222255, LOC104222284, LOC104222444, LOC104222450, LOC104222472, LOC104222481, LOC104222496,
LOC104222498, LOC104222556, LOC104222601, LOC104222758, LOC104222802, LOC104222818, LOC104222828, LOC104222855, LOC104222872, LOC104222880, LOC104222910, LOC104223029, LOC104223104, LOC104223113, LOC104223295, LOC104223346, LOC104223391, LOC104223400, LOC104223411, LOC104223457, LOC104223476, LOC104223496, LOC104223579, LOC104223585, LOC104223639,
LOC104223640, LOC104223701, LOC104223812, LOC104223857, LOC104223888, LOC104223939, LOC104223970, LOC104224073, LOC104224080, LOC104224176, LOC104224194, LOC104224210, LOC104224356, LOC104224388, LOC104224493, LOC104224505, LOC104224523, LOC104224590, LOC104224591, LOC104224596, LOC104224643, LOC104224791, LOC104224811, LOC104224874, LOC104224920,
LOC104224941, LOC104224942, LOC104225032, LOC104225069, LOC104225109, LOC104225147, LOC104225354, LOC104225384, LOC104225402, LOC104225414, LOC104225479, LOC104225643, LOC104225747, LOC104225775, LOC104225793, LOC104225944, LOC104225981, LOC104226072, LOC104226115, LOC104226169, LOC104226194, LOC104226315, LOC104226371, LOC104226392, LOC104226471,
LOC104226479, LOC104226480, LOC104226498, LOC104226539, LOC104226649, LOC104226664, LOC104226679, LOC104226685, LOC104226814, LOC104226843, LOC104226858, LOC104226953, LOC104227056, LOC104227079, LOC104227123, LOC104227162, LOC104227192, LOC104227193, LOC104227216, LOC104227234, LOC104227321, LOC104227340, LOC104227362, LOC104227368, LOC104227500,
LOC104227619, LOC104227635, LOC104227669, LOC104227747, LOC104227774, LOC104227845, LOC104227909, LOC104227911, LOC104227968, LOC104228040, LOC104228050, LOC104228096, LOC104228182, LOC104228192, LOC104228221, LOC104228348, LOC104228489, LOC104228582, LOC104228642, LOC104228724, LOC104228890, LOC104228928, LOC104228977, LOC104228979, LOC104228984,
LOC104229010, LOC104229129, LOC104229280, LOC104229281, LOC104229290, LOC104229329, LOC104229380, LOC104229520, LOC104229566, LOC104229628, LOC104229664, LOC104229819, LOC104229850, LOC104229855, LOC104230108, LOC104230163, LOC104230187, LOC104230190, LOC104230254, LOC104230287, LOC104230333, LOC104230364, LOC104230407, LOC104230409, LOC104230463,
LOC104230480, LOC104230514, LOC104230589, LOC104230601, LOC104230721, LOC104230731, LOC104230853, LOC104230974, LOC104231145, LOC104231212, LOC104231220, LOC104231221, LOC104231363, LOC104231395, LOC104231412, LOC104231427, LOC104231447, LOC104231514, LOC104231516, LOC104231557, LOC104231592, LOC104231725, LOC104231758, LOC104231788, LOC104231797,
LOC104231806, LOC104231832, LOC104231885, LOC104231958, LOC104232087, LOC104232162, LOC104232171, LOC104232206, LOC104232245, LOC104232377, LOC104232398, LOC104232421, LOC104232438, LOC104232631, LOC104232652, LOC104232763, LOC104232819, LOC104232895, LOC104232898, LOC104232945, LOC104233055, LOC104233112, LOC104233360, LOC104233379, LOC104233423,
LOC104233506, LOC104233576, LOC104233578, LOC104233604, LOC104233620, LOC104233674, LOC104233750, LOC104233842, LOC104233843, LOC104233844, LOC104233899, LOC104233911, LOC104234037, LOC104234059, LOC104234065, LOC104234086, LOC104234150, LOC104234286, LOC104234300, LOC104234370, LOC104234390, LOC104234501, LOC104234563, LOC104234708, LOC104234726,
LOC104234794, LOC104234799, LOC104234873, LOC104234911, LOC104235007, LOC104235046, LOC104235139, LOC104235188, LOC104235199, LOC104235242, LOC104235249, LOC104235261, LOC104235272, LOC104235369, LOC104235389, LOC104235403, LOC104235498, LOC104235500, LOC104235510, LOC104235578, LOC104235655, LOC104235763, LOC104235774, LOC104235792, LOC104235889,
LOC104235997, LOC104236033, LOC104236058, LOC104236155, LOC104236209, LOC104236338, LOC104236405, LOC104236433, LOC104236495, LOC104236500, LOC104236541, LOC104236587, LOC104236588, LOC104236638, LOC104236647, LOC104236826, LOC104236852, LOC104236871, LOC104236920, LOC104236949, LOC104237079, LOC104237112, LOC104237136, LOC104237144, LOC104237222,
LOC104237279, LOC104237320, LOC104237326, LOC104237344, LOC104237348, LOC104237424, LOC104237535, LOC104237684, LOC104237694, LOC104237769, LOC104237805, LOC104237811, LOC104237877, LOC104237878, LOC104237933, LOC104238013, LOC104238028, LOC104238058, LOC104238089, LOC104238178, LOC104238214, LOC104238301, LOC104238335, LOC104238345, LOC104238395,
LOC104238520, LOC104238588, LOC104238589, LOC104238673, LOC104238726, LOC104238730, LOC104238813, LOC104238953, LOC104238984, LOC104238999, LOC104239017, LOC104239032, LOC104239075, LOC104239079, LOC104239116, LOC104239127, LOC104239280, LOC104239290, LOC104239330, LOC104239361, LOC104239376, LOC104239512, LOC104239558, LOC104239620, LOC104239624,
LOC104239725, LOC104239757, LOC104239903, LOC104239932, LOC104239953, LOC104239955, LOC104239969, LOC104240007, LOC104240100, LOC104240191, LOC104240193, LOC104240245, LOC104240256, LOC104240299, LOC104240314, LOC104240360, LOC104240449, LOC104240463, LOC104240485, LOC104240551, LOC104240583, LOC104240606, LOC104240679, LOC104240730, LOC104241017,
LOC104241045, LOC104241113, LOC104241223, LOC104241254, LOC104241255, LOC104241302, LOC104241305, LOC104241315, LOC104241377, LOC104241408, LOC104241409, LOC104241461, LOC104241476, LOC104241504, LOC104241702, LOC104241711, LOC104241798, LOC104241824, LOC104241880, LOC104241963, LOC104241964, LOC104241980, LOC104241986, LOC104242001, LOC104242020,
LOC104242036, LOC104242092, LOC104242170, LOC104242194, LOC104242274, LOC104242333, LOC104242419, LOC104242423, LOC104242478, LOC104242583, LOC104242588, LOC104242598, LOC104242615, LOC104242655, LOC104242670, LOC104242704, LOC104242801, LOC104242822, LOC104242841, LOC104242844, LOC104242885, LOC104242929, LOC104243026, LOC104243053, LOC104243189,
LOC104243249, LOC104243271, LOC104243290, LOC104243306, LOC104243326, LOC104243529, LOC104243579, LOC104243693, LOC104243808, LOC104243885, LOC104243970, LOC104244030, LOC104244114, LOC104244154, LOC104244194, LOC104244234, LOC104244243, LOC104244246, LOC104244284, LOC104244477, LOC104244503, LOC104244567, LOC104244704, LOC104244813, LOC104244865,
LOC104245011, LOC104245158, LOC104245164, LOC104245209, LOC104245305, LOC104245336, LOC104245471, LOC104245499, LOC104245512, LOC104245518, LOC104245549, LOC104245583, LOC104245591, LOC104245615, LOC104245626, LOC104245683, LOC104245734, LOC104245764, LOC104245802, LOC104245832, LOC104245840, LOC104245950, LOC104246168, LOC104246214, LOC104246257,
LOC104246278, LOC104246300, LOC104246316, LOC104246339, LOC104246407, LOC104246434, LOC104246478, LOC104246484, LOC104246501, LOC104246520, LOC104246527, LOC104246529, LOC104246588, LOC104246644, LOC104246662, LOC104246678, LOC104246715, LOC104246732, LOC104246809, LOC104246826, LOC104246891, LOC104246962, LOC104247044, LOC104247132, LOC104247268,
LOC104247408, LOC104247413, LOC104247461, LOC104247496, LOC104247505, LOC104247538, LOC104247550, LOC104247602, LOC104247640, LOC104247684, LOC104247772, LOC104247774, LOC104248090, LOC104248188, LOC104248192, LOC104248205, LOC104248258, LOC104248383, LOC104248465, LOC104248498, LOC104248515, LOC104248529, LOC104248536, LOC104248558, LOC104248566,
LOC104248631, LOC104248693, LOC104248711, LOC104248752, LOC104248784, LOC104248796, LOC104248866, LOC104248879, LOC104248934, LOC104248957, LOC104248962, LOC104248970, LOC104248971, LOC104248979, LOC104248993, LOC104249105, LOC104249242, LOC104249246, LOC104249285, LOC104249326, LOC104249345, LOC104249450, LOC104249478, LOC104249656, LOC104249690,
LOC104249695, LOC104249742, LOC104249760, LOC104249824, LOC104249827, LOC104249848, LOC104249963, LOC104249969, LOC104250035, LOC104250136, LOC104250197, TRNAC-GCA, TRNAG-GCC, TRNAK-UUU, TRNAP-CGG, TRNAY-GUA, trnM

Regulon: LOC104218527 targets
